# Vesicle trafficking > post-Golgi trafficking > vesicle tethering > RAB-GTPase activities > C-class RAB GTPase

Organism: Davidia involucrata
Source: MapMan bin assignment (PLAZA 5.0)

Genes assigned to this bin (5):
Dinv36369, Dinv37338, Dinv41145, Dinv35814, Dinv25785

Identifier: 22.3.4.1.3
Parent bin: Vesicle trafficking > post-Golgi trafficking > vesicle tethering > RAB-GTPase activities
